# Folate biosynthesis - Qipengyuania rhodophyticola
KEGG pathway qip00790
Organism: Qipengyuania rhodophyticola (Prokaryotes > Bacteria > Alphaproteobacteria > Qipengyuania)
The steps and any description are KEGG's general ones. This genome's genes are matched to them by orthology.
Only part of this genome's gene assignments is listed here.
Class: Metabolism > Metabolism of cofactors and vitamins

## Reactions
* GTP => 2,5-Diamino-6-(5-phospho-D-ribosylamino)pyrimidin-4(3H)-one. GTP + 4 H2O <=> Formate + 2,5-Diamino-6-(5-phospho-D-ribosylamino)pyrimidin-4(3H)-one + 2 Orthophosphate (R00425, EC 3.5.4.25). Catalysed by 3,4-dihydroxy 2-butanone 4-phosphate synthase / GTP cyclohydrolase II: ribB (ACFCXQ_10315).
* 7-Carboxy-7-carbaguanine => 7-Cyano-7-carbaguanine. 2 ATP + Ammonia + 7-Carboxy-7-carbaguanine <=> 2 AMP + 2 Diphosphate + 7-Cyano-7-carbaguanine (R09978, EC 6.3.4.20). Catalysed by 7-cyano-7-deazaguanine synthase: queC (ACFCXQ_02400).
